# beta-Alanine metabolism - Tessaracoccus lapidicaptus
KEGG pathway tla00410
Organism: Tessaracoccus lapidicaptus (Prokaryotes > Bacteria > Actinomycetota > Tessaracoccus)
The steps and any description are KEGG's general ones. This genome's genes are matched to them by orthology.
Class: Metabolism > Metabolism of other amino acids

Reactions:
- Propanoyl-CoA <=> Propenoyl-CoA. Propanoyl-CoA + Oxygen <=> Propenoyl-CoA + Hydrogen peroxide (R12356, EC 1.3.3.6). Catalysed by acyl-CoA oxidase: fadE (TLA_TLA_02270).
- 3-Oxopropanoate => Acetyl-CoA. 3-Oxopropanoate + CoA + NAD+ <=> Acetyl-CoA + CO2 + NADH + H+ (R00705, EC 1.2.1.18, 1.2.1.27). Catalysed by malonate-semialdehyde dehydrogenase (acetylating) / methylmalonate-semialdehyde dehydrogenase: bauC (TLA_TLA_01901).
- 3-Oxopropanoate => Acetyl-CoA. 3-Oxopropanoate + CoA + NADP+ <=> Acetyl-CoA + CO2 + NADPH + H+ (R00706, EC 1.2.1.18). Catalysed by malonate-semialdehyde dehydrogenase (acetylating) / methylmalonate-semialdehyde dehydrogenase: bauC.
- beta-Alanine => Pantothenate. ATP + (R)-Pantoate + beta-Alanine <=> AMP + Diphosphate + Pantothenate (R02473, EC 6.3.2.1). Catalysed by pantoate--beta-alanine ligase: panC (TLA_TLA_01511).
- L-Aspartate => beta-Alanine. L-Aspartate <=> beta-Alanine + CO2 (R00489, EC 4.1.1.11). Catalysed by aspartate 1-decarboxylase: panD (TLA_TLA_01512).
